Organism: Durio zibethinus
Source: MapMan bin assignment (PLAZA 5.0)

Component (2):
Duzib068G0913, Duzib084G0838

Component Tim8 (2):
Duzib084G0042, Duzib205G1725

Component Tim9 (3):
Duzib168G1372, Duzib170G0179, Duzib150G0578

Component Tim10 (3):
Duzib150G1644, Duzib168G2386, Duzib170G1093

Component Tim13 (2):
Duzib068G0772, Duzib084G0922

MapMan bin: Protein translocation > mitochondrion > inner mitochondrion membrane TIM22 insertion system
Identifier: 23.2.4
Parent bin: Protein translocation > mitochondrion
Child terms with annotated genes: Protein translocation > mitochondrion > inner mitochondrion membrane TIM22 insertion system > component Tim22 (2); Protein translocation > mitochondrion > inner mitochondrion membrane TIM22 insertion system > component Tim8 (2); Protein translocation > mitochondrion > inner mitochondrion membrane TIM22 insertion system > component Tim9 (3); Protein translocation > mitochondrion > inner mitochondrion membrane TIM22 insertion system > component Tim10 (3); Protein translocation > mitochondrion > inner mitochondrion membrane TIM22 insertion system > component Tim13 (2)
